Virion - Adenovirus - Zonotrichia albicollis (white-throated sparrow)
KEGG pathway zab03267
Organism: Zonotrichia albicollis (white-throated sparrow) (Eukaryotes > Animals > Birds > Passeriformes)
The steps and any description are KEGG's general ones. This genome's genes are matched to them by orthology.
Class: Genetic Information Processing > Information processing in viruses

Genes
- CXADR (102073878): coxsackievirus and adenovirus receptor isoform X1 [K06788]
- 102074169: T-lymphocyte activation antigen CD80 [K05412]
- CD86 (102062169): T-lymphocyte activation antigen CD86 [K05413]
